Predicted complex CD8A-SLF1
Organism: Homo sapiens
Complex Portal accession: CPX-23824

Components:
1. CD8A (T-cell surface glycoprotein CD8 alpha chain, UniProt P01732)
2. SLF1 (SMC5-SMC6 complex localization factor protein 1, UniProt Q9BQI6)

hu.MAP: huMAP3_03233.1
Evidence: machine learning method evidence used in automatic assertion (ECO:0008004)